A KEGG organism pathway
Organism: Flavobacterium cupriresistens (Prokaryotes > Bacteria > Bacteroidota > Flavobacterium)
Derived from the reference map by orthology, which does not show that the pathway is active here.

Reaction sequence 1 (genes listed for only part of it)
(1) Sulfur-carrier protein => Adenylyl-[sulfur-carrier protein]. Reaction R07459. No gene is listed for this step.
(2) Adenylyl-[sulfur-carrier protein] => Thiocarboxy-[sulfur-carrier protein]. Reaction R07461. No gene is listed for this step.
(3) New starting compound: L-Tyrosine => Iminoglycine. L-Tyrosine + S-Adenosyl-L-methionine + Reduced acceptor <=> Iminoglycine + 4-Cresol + 5'-Deoxyadenosine + L-Methionine + Acceptor (R10246, EC 4.1.99.19). Catalysed by 2-iminoacetate synthase: thiH (LNP23_07850).
(4) 1-Deoxy-D-xylulose 5-phosphate + Iminoglycine + Thiocarboxy-[sulfur-carrier protein] => 2-[(2R,5Z)-2-Carboxy-4-methylthiazol-5(2H)-ylidene]ethyl phosphate. 1-Deoxy-D-xylulose 5-phosphate + Iminoglycine + Thiocarboxy-[sulfur-carrier protein] <=> 2-[(2R,5Z)-2-Carboxy-4-methylthiazol-5(2H)-ylidene]ethyl phosphate + Sulfur-carrier protein + 2 H2O (R10247, EC 2.8.1.10). Catalysed by thiazole synthase: LNP23_07860.
(5) 2-[(2R,5Z)-2-Carboxy-4-methylthiazol-5(2H)-ylidene]ethyl phosphate => 2-(2-Carboxy-4-methylthiazol-5-yl)ethyl phosphate. Reaction R09977. No gene is listed for this step.
(6) New starting compound: Aminoimidazole ribotide => 4-Amino-2-methyl-5-(phosphooxymethyl)pyrimidine. Aminoimidazole ribotide + S-Adenosyl-L-methionine <=> 4-Amino-2-methyl-5-(phosphooxymethyl)pyrimidine + 5'-Deoxyadenosine + L-Methionine + Formate + CO (R03472, EC 4.1.99.17). Catalysed by phosphomethylpyrimidine synthase: thiC (LNP23_07880).
(7) 4-Amino-2-methyl-5-(phosphooxymethyl)pyrimidine => 4-Amino-5-hydroxymethyl-2-methylpyrimidine diphosphate. ATP + 4-Amino-2-methyl-5-(phosphooxymethyl)pyrimidine <=> ADP + 4-Amino-5-hydroxymethyl-2-methylpyrimidine diphosphate (R04509, EC 2.7.4.7). Catalysed by hydroxymethylpyrimidine/phosphomethylpyrimidine kinase: LNP23_07870.
(8) 4-Amino-5-hydroxymethyl-2-methylpyrimidine diphosphate + 2-(2-Carboxy-4-methylthiazol-5-yl)ethyl phosphate => Thiamin monophosphate. 4-Amino-5-hydroxymethyl-2-methylpyrimidine diphosphate + 2-(2-Carboxy-4-methylthiazol-5-yl)ethyl phosphate <=> Thiamin monophosphate + Diphosphate + CO2 (R10712, EC 2.5.1.3). Catalysed by thiamine-phosphate pyrophosphorylase: LNP23_07865, LNP23_07875.
(9) Thiamin monophosphate => Thiamin diphosphate. ATP + Thiamin monophosphate <=> ADP + Thiamin diphosphate (R00617, EC 2.7.4.16). Catalysed by thiamine-monophosphate kinase: thiL (LNP23_03710).

Reaction sequence 2 (genes listed for only part of it)
(1) 5-(2-Hydroxyethyl)-4-methylthiazole => 4-Methyl-5-(2-phosphooxyethyl)thiazole. Reaction R04448. No gene is listed for this step.
(2) New starting compound: 4-Amino-5-hydroxymethyl-2-methylpyrimidine => 4-Amino-2-methyl-5-(phosphooxymethyl)pyrimidine. ATP + 4-Amino-5-hydroxymethyl-2-methylpyrimidine <=> ADP + 4-Amino-2-methyl-5-(phosphooxymethyl)pyrimidine (R03471, EC 2.7.1.49). Catalysed by hydroxymethylpyrimidine/phosphomethylpyrimidine kinase: LNP23_07870.
(3) 4-Amino-2-methyl-5-(phosphooxymethyl)pyrimidine => 4-Amino-5-hydroxymethyl-2-methylpyrimidine diphosphate. Reaction R04509 (LNP23_07870), as in step 7 of reaction sequence 1.
(4) 4-Amino-5-hydroxymethyl-2-methylpyrimidine diphosphate + 4-Methyl-5-(2-phosphooxyethyl)thiazole => Thiamin monophosphate. 4-Amino-5-hydroxymethyl-2-methylpyrimidine diphosphate + 4-Methyl-5-(2-phosphooxyethyl)thiazole <=> Diphosphate + Thiamin monophosphate (R03223, EC 2.5.1.3). Catalysed by thiamine-phosphate pyrophosphorylase: LNP23_07865, LNP23_07875.

Further reactions
- Thiamin monophosphate => Thiamine. Thiamin monophosphate + H2O <=> Thiamine + Orthophosphate (R02135, EC 3.1.3.1, 3.1.3.100). Catalysed by alkaline phosphatase: LNP23_10450, LNP23_17695; ribosome biogenesis GTPase / thiamine phosphate phosphatase: rsgA (LNP23_02670).
- Thiamine => Thiamin diphosphate. ATP + Thiamine <=> AMP + Thiamin diphosphate (R00619, EC 2.7.6.2). Catalysed by thiamine pyrophosphokinase: LNP23_11355.
- Thiamin diphosphate => Thiamin monophosphate. Thiamin diphosphate + H2O <=> Thiamin monophosphate + Orthophosphate (R00615, EC 3.6.1.-). Catalysed by ribosome biogenesis GTPase / thiamine phosphate phosphatase: rsgA.
- Thiamin diphosphate => Thiamin triphosphate. Thiamin diphosphate + ADP <=> Thiamin triphosphate + AMP (R11319, EC 2.7.4.3). Catalysed by adenylate kinase: LNP23_02130.
- D-Glyceraldehyde 3-phosphate + Pyruvate => 1-Deoxy-D-xylulose 5-phosphate. Pyruvate + D-Glyceraldehyde 3-phosphate <=> 1-Deoxy-D-xylulose 5-phosphate + CO2 (R05636, EC 2.2.1.7). Catalysed by 1-deoxy-D-xylulose-5-phosphate synthase: LNP23_07490.
- [Enzyme]-cysteine + L-Cysteine => [Enzyme]-S-sulfanylcysteine. [Enzyme]-cysteine + L-Cysteine <=> [Enzyme]-S-sulfanylcysteine + L-Alanine (R07460, EC 2.8.1.7). Catalysed by cysteine desulfurase: LNP23_13095.

Name of this pathway: Thiamine metabolism - Flavobacterium cupriresistens
KEGG pathway fcg00730
Class: Metabolism > Metabolism of cofactors and vitamins
